Organism: Quercus lobata
Source: MapMan bin assignment (PLAZA 5.0)

Component (1):
ARP2

Component Arp3 (1):
DIS1

Component ArpC1 (1):
LOC115957419

Component ArpC2 (4):
- ARPC2B (actin-related protein C2B)
- QL11p010611
- QL11p010613
- QL11p010620

Component ArpC3 (1):
ARPC3

Component ArpC4 (1):
QL06p026356

Component ArpC5 (1):
LOC115983411

MapMan bin: Cytoskeleton organisation > microfilament network > actin polymerisation > Arp2/3 actin polymerization initiation complex
Identifier: 20.2.2.1
Parent bin: Cytoskeleton organisation > microfilament network > actin polymerisation
Child terms with annotated genes: Cytoskeleton organisation > microfilament network > actin polymerisation > Arp2/3 actin polymerization initiation complex > component Arp2 (1); Cytoskeleton organisation > microfilament network > actin polymerisation > Arp2/3 actin polymerization initiation complex > component Arp3 (1); Cytoskeleton organisation > microfilament network > actin polymerisation > Arp2/3 actin polymerization initiation complex > component ArpC1 (1); Cytoskeleton organisation > microfilament network > actin polymerisation > Arp2/3 actin polymerization initiation complex > component ArpC2 (4); Cytoskeleton organisation > microfilament network > actin polymerisation > Arp2/3 actin polymerization initiation complex > component ArpC3 (1); Cytoskeleton organisation > microfilament network > actin polymerisation > Arp2/3 actin polymerization initiation complex > component ArpC4 (1); Cytoskeleton organisation > microfilament network > actin polymerisation > Arp2/3 actin polymerization initiation complex > component ArpC5 (1)
